A KEGG organism pathway
Organism: Aeromonas rivuli (Prokaryotes > Bacteria > other Gammaproteobacteria > Aeromonas)
Derived from the reference map by orthology, which does not show that the pathway is active here.

Reaction sequence 1:
1. Pyruvate + Thiamin diphosphate => 2-(alpha-Hydroxyethyl)thiamine diphosphate. Pyruvate + Thiamin diphosphate <=> 2-(alpha-Hydroxyethyl)thiamine diphosphate + CO2 (R00014, EC 1.2.4.1). Catalysed by pyruvate dehydrogenase E1 component: aceE (KYK33_02615).
2. 2-(alpha-Hydroxyethyl)thiamine diphosphate + Enzyme N6-(lipoyl)lysine <=> [Dihydrolipoyllysine-residue acetyltransferase] S-acetyldihydrolipoyllysine + Thiamin diphosphate (R03270, EC 1.2.4.1). Catalysed by pyruvate dehydrogenase E1 component: aceE.
3. [Dihydrolipoyllysine-residue acetyltransferase] S-acetyldihydrolipoyllysine <=> Acetyl-CoA + Enzyme N6-(dihydrolipoyl)lysine. Acetyl-CoA + Enzyme N6-(dihydrolipoyl)lysine <=> CoA + [Dihydrolipoyllysine-residue acetyltransferase] S-acetyldihydrolipoyllysine (R02569, EC 2.3.1.12). Catalysed by pyruvate dehydrogenase E2 component (dihydrolipoyllysine-residue acetyltransferase): aceF (KYK33_02620).
Alternative to steps 1-3: Pyruvate => Acetyl-CoA. Pyruvate + CoA + NAD+ <=> Acetyl-CoA + CO2 + NADH + H+ (R00209, EC 1.2.1.104). Catalysed by pyruvate dehydrogenase E1 component: aceE; dihydrolipoyl dehydrogenase: lpdA (KYK33_02625); pyruvate dehydrogenase E2 component (dihydrolipoyllysine-residue acetyltransferase): aceF.
4. Enzyme N6-(dihydrolipoyl)lysine <=> Enzyme N6-(lipoyl)lysine. Enzyme N6-(dihydrolipoyl)lysine + NAD+ <=> Enzyme N6-(lipoyl)lysine + NADH + H+ (R07618, EC 1.8.1.4). Catalysed by dihydrolipoyl dehydrogenase: lpdA.

Reaction sequence 2:
1. Acetyl-CoA <=> Acetyl phosphate. Acetyl-CoA + Orthophosphate <=> CoA + Acetyl phosphate (R00230, EC 2.3.1.8). Catalysed by phosphate acetyltransferase: pta (KYK33_04380).
2. Acetyl phosphate <=> Acetate. ATP + Acetate <=> ADP + Acetyl phosphate (R00315, EC 2.7.2.1). Catalysed by acetate kinase: KYK33_03870, KYK33_04385.

Reaction sequence 3:
1. Phosphoenolpyruvate + CO2 => Oxaloacetate. Orthophosphate + Oxaloacetate <=> H2O + Phosphoenolpyruvate + CO2 (R00345, EC 4.1.1.31). Catalysed by phosphoenolpyruvate carboxylase: ppc (KYK33_17735).
2. Oxaloacetate <=> (S)-Malate. (S)-Malate + NAD+ <=> Oxaloacetate + NADH + H+ (R00342, EC 1.1.1.37). Catalysed by malate dehydrogenase: mdh (KYK33_17370).

Further reactions:
(S)-Malate <=> Pyruvate + CO2. (S)-Malate + NADP+ <=> Pyruvate + CO2 + NADPH + H+ (R00216, EC 1.1.1.40). Catalysed by malate dehydrogenase (oxaloacetate-decarboxylating)(NADP+): KYK33_19175.
Pyruvate <=> Phosphoenolpyruvate. ATP + Pyruvate + H2O <=> AMP + Phosphoenolpyruvate + Orthophosphate (R00199, EC 2.7.9.2). Catalysed by pyruvate, water dikinase: ppsA (KYK33_08515).
Phosphoenolpyruvate => Pyruvate. ATP + Pyruvate <=> ADP + Phosphoenolpyruvate (R00200, EC 2.7.1.40). Catalysed by pyruvate kinase: pyk (KYK33_00245), pykF (KYK33_06540), pyk (KYK33_13990).
Acetyl phosphate => Acetate. Acetyl phosphate + H2O <=> Acetate + Orthophosphate (R00317, EC 3.6.1.7). Catalysed by acylphosphatase: yccX (KYK33_09770).
Acetyl-CoA + Formate <=> Pyruvate. Acetyl-CoA + Formate <=> CoA + Pyruvate (R00212, EC 2.3.1.54). Catalysed by formate C-acetyltransferase: pflB (KYK33_11525).
Acetate <=> Acetyl adenylate. ATP + Acetate <=> Diphosphate + Acetyl adenylate (R00316, EC 6.2.1.1). Catalysed by acetyl-CoA synthetase: acs (KYK33_05400).
Acetyl adenylate <=> Acetyl-CoA. Acetyl adenylate + CoA <=> AMP + Acetyl-CoA (R00236, EC 6.2.1.1). Catalysed by acetyl-CoA synthetase: acs.
Acetyl-CoA => Acetoacetyl-CoA. 2 Acetyl-CoA <=> CoA + Acetoacetyl-CoA (R00238, EC 2.3.1.9). Catalysed by acetyl-CoA C-acetyltransferase: KYK33_09205.
Acetyl-CoA => (S)-Malate. (S)-Malate + CoA <=> Acetyl-CoA + H2O + Glyoxylate (R00472, EC 2.3.3.9). Catalysed by malate synthase: aceB (KYK33_07740).
(S)-Malate <=> Pyruvate. (S)-Malate + NAD+ <=> Pyruvate + CO2 + NADH + H+ (R00214, EC 1.1.1.38). Catalysed by malate dehydrogenase (oxaloacetate-decarboxylating): KYK33_06475, KYK33_14335.
Acetyl-CoA => Malonyl-CoA. ATP + Acetyl-CoA + HCO3- <=> ADP + Orthophosphate + Malonyl-CoA (R00742, EC 6.4.1.2). Catalysed by acetyl-CoA carboxylase, biotin carboxylase subunit: accC (KYK33_05385); acetyl-CoA carboxylase carboxyl transferase subunit alpha: accA (KYK33_14785); acetyl-CoA carboxylase carboxyl transferase subunit beta: accD (KYK33_08570); acetyl-CoA carboxylase biotin carboxyl carrier protein: accB (KYK33_05390).
Acetyl-CoA => alpha-Isopropylmalate. alpha-Isopropylmalate + CoA <=> Acetyl-CoA + 3-Methyl-2-oxobutanoic acid + H2O (R01213, EC 2.3.3.13). Catalysed by 2-isopropylmalate synthase: leuA (KYK33_12325), leuA (KYK33_16330).
(R)-Lactate <=> Pyruvate. (R)-Lactate + NAD+ <=> Pyruvate + NADH + H+ (R00704, EC 1.1.1.28). Catalysed by D-lactate dehydrogenase: KYK33_19120.
Oxaloacetate <=> Phosphoenolpyruvate. ATP + Oxaloacetate <=> ADP + Phosphoenolpyruvate + CO2 (R00341, EC 4.1.1.49). Catalysed by phosphoenolpyruvate carboxykinase (ATP): pckA (KYK33_17905).
Phosphoenolpyruvate => Pyruvate. Nucleoside triphosphate + Pyruvate <=> NDP + Phosphoenolpyruvate (R02320, EC 2.7.1.40). Catalysed by pyruvate kinase: pyk, pykF.
(S)-Malate <=> Fumarate. (S)-Malate <=> Fumarate + H2O (R01082, EC 4.2.1.2). Catalysed by fumarate hydratase, class I: KYK33_09330; fumarate hydratase, class II: fumC (KYK33_15935).
Fumarate => Succinate. Quinone + Succinate <=> Hydroquinone + Fumarate (R02164, EC 1.3.5.1). Catalysed by succinate dehydrogenase iron-sulfur subunit: KYK33_15575; succinate dehydrogenase subunit C: KYK33_15580; succinate dehydrogenase subunit D: KYK33_15585.
Acetaldehyde <=> Acetyl-CoA. Acetaldehyde + CoA + NAD+ <=> Acetyl-CoA + NADH + H+ (R00228, EC 1.2.1.10). Catalysed by acetaldehyde dehydrogenase / alcohol dehydrogenase: adhE (KYK33_11960).
Acetaldehyde <=> Acetate. Acetaldehyde + NADP+ + H2O <=> Acetate + NADPH + H+ (R00711, EC 1.2.1.-). Catalysed by aldehyde dehydrogenase: KYK33_14570.
Ethanol <=> Acetaldehyde. Ethanol + NAD+ <=> Acetaldehyde + NADH + H+ (R00754, EC 1.1.1.1). Catalysed by S-(hydroxymethyl)glutathione dehydrogenase / alcohol dehydrogenase: KYK33_00635; acetaldehyde dehydrogenase / alcohol dehydrogenase: adhE.
(R)-S-Lactoylglutathione => (R)-Lactate. (R)-S-Lactoylglutathione + H2O <=> Glutathione + (R)-Lactate (R01736, EC 3.1.2.6). Catalysed by hydroxyacylglutathione hydrolase: gloB (KYK33_07665), KYK33_09740.
(R)-S-Lactoylglutathione <=> Methylglyoxal. (R)-S-Lactoylglutathione <=> Glutathione + Methylglyoxal (R02530, EC 4.4.1.5). Catalysed by lactoylglutathione lyase: gloA (KYK33_12100).

The pathway described above: Pyruvate metabolism - Aeromonas rivuli
KEGG pathway ariv00620
Class: Metabolism > Carbohydrate metabolism

Modules complete in this genome:
Phosphate acetyltransferase-acetate kinase pathway, acetyl-CoA => acetate (M00579)
CAM (Crassulacean acid metabolism), dark (M00168)
Pyruvate oxidation, pyruvate => acetyl-CoA (M00307)
